Cell wall organisation > hemicellulose > xyloglucan > modification and degradation > xyloglucan O-acetyltransferase (AXY9)
Manihot esculenta, MapMan bin assignment (MapMan store resource 540)

Identifier: 21.2.1.2.1
Parent bin: Cell wall organisation > hemicellulose > xyloglucan > modification and degradation

Genes assigned to this bin (1):
- LOC110625082 (uncharacterized LOC110625082)
